D-glycero-D-manno-heptose 7-phosphate biosynthesis in Pandoraea anhela

Class: Carbohydrate biosynthesis. Proteins placed by automatic annotation (unreviewed entries).

Sub-pathway: D-glycero-alpha-D-manno-heptose 7-phosphate and D-glycero-beta-D-manno-heptose 7-phosphate from sedoheptulose 7-phosphate
Step 1 of 1: D-sedoheptulose-7-phosphate isomerase (EC 5.3.1.28). Genes: gmhA (PAN31108_02203, A0A5E4UVE4)
  2 D-sedoheptulose 7-phosphate = D-glycero-alpha-D-manno-heptose 7-phosphate + D-glycero-beta-D-manno-heptose 7-phosphate [RHEA:27489]
